Pathway: Carbapenem biosynthesis - Cellvibrio japonicus
KEGG pathway cja00332
Organism: Cellvibrio japonicus (Prokaryotes > Bacteria > other Gammaproteobacteria > Cellvibrio)
Projected from a reference pathway through KEGG orthologs, so not all of it need apply to this organism.
Class: Metabolism > Biosynthesis of other secondary metabolites

Reactions:
  L-Glutamate => L-Glutamyl 5-phosphate. ATP + L-Glutamate <=> ADP + L-Glutamyl 5-phosphate (R00239, EC 2.7.2.11). Catalysed by glutamate 5-kinase: proB (CJA_0461).
  L-Glutamyl 5-phosphate => L-Glutamate 5-semialdehyde. L-Glutamate 5-semialdehyde + Orthophosphate + NADP+ <=> L-Glutamyl 5-phosphate + NADPH + H+ (R03313, EC 1.2.1.41). Catalysed by glutamate-5-semialdehyde dehydrogenase: proA (CJA_0785).
